EMBL GEMs Dethiosulfovibrio salsuginis USBA 82: Nucleotide Metabolism
Organism: Dethiosulfovibrio salsuginis USBA 82
6 reactions and 5 genes.
The model file names no subsystems; reactions are grouped by the subsystem or pathway that their identifiers have in BiGG, VMH, KEGG or MetaCyc, so a group may be only a fragment of its pathway.

1. Adenylate kinase (Inorganic triphosphate), EC 2.7.4.3
   AMP + Inorganic triphosphate ⇌ ADP + Diphosphate  (cytosol)
   Genes: WP_085543973.1

2. CMP deaminase, EC 3.5.4.12
   CMP + H+ + H2O → Ammonium + UMP  (cytosol)
   Genes: WP_085544757.1

3. CTP synthase  NH3, EC 6.3.4.2
   ATP + Ammonium + UTP → ADP + CTP + 2 H+ + Phosphate  (cytosol)
   Genes: WP_085544920.1

4. 5-Methylcytosine aminohydrolase, EC 3.5.4.1
   H+ + H2O + 5-Methylcytosine ⇌ Ammonium + Thymine  (cytosol)
   Genes: WP_085544486.1

5. Nicotinamide adenine dinucleotide phosphate cyclase
   NADP+ → NMN + 3',5'-cyclic adenosine monophosphate-2'-phosphate  (cytosol)
   Genes: WP_085543695.1

6. 3',5'-cyclic adenylate-2'-phosphate 2'-phosphatase
   H2O + 3',5'-cyclic adenosine monophosphate-2'-phosphate → CAMP + H+ + Phosphate  (cytosol)